Methane metabolism - Rufibacter tibetensis
KEGG pathway rti00680
Organism: Rufibacter tibetensis (Prokaryotes > Bacteria > Bacteroidota > Rufibacter)
The steps and any description are KEGG's general ones. This genome's genes are matched to them by orthology.
Class: Metabolism > Energy metabolism

Coenzyme M biosynthesis (module M00358, partly present)
(1) Phosphoenolpyruvate => (2R)-O-Phospho-3-sulfolactate. (2R)-O-Phospho-3-sulfolactate <=> Sulfite + Phosphoenolpyruvate (R07476, EC 4.4.1.19). Catalysed by phosphosulfolactate synthase: DC20_11260.
(2) (2R)-O-Phospho-3-sulfolactate => (2R)-3-Sulfolactate. (2R)-O-Phospho-3-sulfolactate + H2O <=> (2R)-3-Sulfolactate + Orthophosphate (R05789, EC 3.1.3.71). Catalysed by 2-phosphosulfolactate phosphatase: DC20_03320.
(3) (2R)-3-Sulfolactate => 3-Sulfopyruvate. (2R)-3-Sulfolactate + NAD+ <=> 3-Sulfopyruvate + NADH + H+ (R07136, EC 1.1.1.337, 1.1.1.37). Catalysed by malate dehydrogenase: DC20_02625; L-2-hydroxycarboxylate dehydrogenase (NAD+): DC20_19730.
(4) 3-Sulfopyruvate => Sulfoacetaldehyde. Reaction R05774. No gene is listed for this step.
(5) Sulfoacetaldehyde => Coenzyme M. Reaction R09153. No gene is listed for this step.

Serine biosynthesis, glycerate-3P => serine (module M00020, partly present)
(1) 3-Phospho-D-glycerate => 3-Phosphonooxypyruvate. 3-Phospho-D-glycerate + NAD+ <=> 3-Phosphonooxypyruvate + NADH + H+ (R01513, EC 1.1.1.95). Catalysed by D-3-phosphoglycerate dehydrogenase / 2-oxoglutarate reductase: DC20_09795, DC20_16410.
(2) 3-Phosphonooxypyruvate => O-Phospho-L-serine. O-Phospho-L-serine + 2-Oxoglutarate <=> 3-Phosphonooxypyruvate + L-Glutamate (R04173, EC 2.6.1.52). Catalysed by phosphoserine aminotransferase: DC20_09800.
(3) O-Phospho-L-serine => L-Serine. Reaction R00582. No gene is listed for this step.

Formaldehyde assimilation, xylulose monophosphate pathway (module M00344, partly present)
(1) Formaldehyde => Glycerone. Reaction R01440. No gene is listed for this step.
(2) Glycerone => Glycerone phosphate. Reaction R01011. No gene is listed for this step.
(3) Glycerone phosphate <=> D-Fructose 1,6-bisphosphate. D-Fructose 1,6-bisphosphate <=> Glycerone phosphate + D-Glyceraldehyde 3-phosphate (R01068, EC 4.1.2.13). Catalysed by fructose-bisphosphate aldolase, class II: DC20_09045.
(4) D-Fructose 1,6-bisphosphate => D-Fructose 6-phosphate. D-Fructose 1,6-bisphosphate + H2O <=> D-Fructose 6-phosphate + Orthophosphate (R00762, EC 3.1.3.11). Catalysed by fructose-1,6-bisphosphatase I: DC20_03165, DC20_15365.

Further reactions
Glycine => L-Serine. 5,10-Methylenetetrahydrofolate + Glycine + H2O <=> Tetrahydrofolate + L-Serine (R00945, EC 2.1.2.1). Catalysed by glycine hydroxymethyltransferase: glyA (DC20_08725).
2-Phospho-D-glycerate <=> Phosphoenolpyruvate. 2-Phospho-D-glycerate <=> Phosphoenolpyruvate + H2O (R00658, EC 4.2.1.11). Catalysed by enolase 1/2/3: eno (DC20_11755).
Phosphoenolpyruvate => Oxaloacetate. Orthophosphate + Oxaloacetate <=> H2O + Phosphoenolpyruvate + CO2 (R00345, EC 4.1.1.31). Catalysed by phosphoenolpyruvate carboxylase: DC20_15225.
Oxaloacetate => (S)-Malate. (S)-Malate + NAD+ <=> Oxaloacetate + NADH + H+ (R00342, EC 1.1.1.37). Catalysed by malate dehydrogenase: DC20_02625.
Acetate <=> Acetyl-CoA. ATP + Acetate + CoA <=> AMP + Diphosphate + Acetyl-CoA (R00235, EC 6.2.1.1). Catalysed by acetyl-CoA synthetase: DC20_03355.
D-Fructose 6-phosphate => D-Fructose 1,6-bisphosphate. ATP + D-Fructose 6-phosphate <=> ADP + D-Fructose 1,6-bisphosphate (R00756, EC 2.7.1.11). Catalysed by 6-phosphofructokinase 1: DC20_21330; 6-phosphofructokinase 2: DC20_09240.
L-Serine => 5,10-Methylenetetrahydromethanopterin. L-Serine + 5,6,7,8-Tetrahydromethanopterin <=> 5,10-Methylenetetrahydromethanopterin + Glycine + H2O (R09099, EC 2.1.2.1). Catalysed by glycine hydroxymethyltransferase: glyA.
2-Phospho-D-glycerate <=> 3-Phospho-D-glycerate (R01518, EC 5.4.2.12). Catalysed by 2,3-bisphosphoglycerate-independent phosphoglycerate mutase: DC20_08875.
